Riboflavin biosynthesis in Aerococcus sanguinicola

Class: Cofactor biosynthesis. Proteins placed by automatic annotation (unreviewed entries).

Sub-pathway: 2-hydroxy-3-oxobutyl phosphate from D-ribulose 5-phosphate
Step 1 of 1: 3,4-dihydroxy-2-butanone-4-phosphate synthase (EC 4.1.99.12); GTP cyclohydrolase II (EC 3.5.4.25). Genes: ribBA (AWM72_07140, A0A109RDZ3)
  D-ribulose 5-phosphate = (2S)-2-hydroxy-3-oxobutyl phosphate + formate + H(+) [RHEA:18457]
  GTP + 4 H2O = 2,5-diamino-6-hydroxy-4-(5-phosphoribosylamino)-pyrimidine + formate + 2 phosphate + 3 H(+) [RHEA:23704]

Sub-pathway: 5-amino-6-(D-ribitylamino)uracil from GTP
Step 2 of 4: diaminohydroxyphosphoribosylaminopyrimidine deaminase (EC 3.5.4.26); 5-amino-6-(5-phosphoribosylamino)uracil reductase (EC 1.1.1.193). Genes: AWM72_07130 (A0A0X8FDI3)
  2,5-diamino-6-hydroxy-4-(5-phosphoribosylamino)-pyrimidine + H2O + H(+) = 5-amino-6-(5-phospho-D-ribosylamino)uracil + NH4(+) [RHEA:21868]
  5-amino-6-(5-phospho-D-ribitylamino)uracil + NADP(+) = 5-amino-6-(5-phospho-D-ribosylamino)uracil + NADPH + H(+) [RHEA:17845]

Sub-pathway: riboflavin from 2-hydroxy-3-oxobutyl phosphate and 5-amino-6-(D-ribitylamino)uracil
Step 1 of 2: 6,7-dimethyl-8-ribityllumazine synthase (EC 2.5.1.78). Genes: ribH (AWM72_07145, A0A109RDU6)
  (2S)-2-hydroxy-3-oxobutyl phosphate + 5-amino-6-(D-ribitylamino)uracil = 6,7-dimethyl-8-(1-D-ribityl)lumazine + phosphate + 2 H2O + H(+) [RHEA:26152]
